Tricarboxylic acid cycle in Schaalia cardiffensis F0333

Class: Carbohydrate metabolism. Proteins placed by automatic annotation (unreviewed entries).

Sub-pathway: (S)-malate from fumarate
Step 1 of 1: fumarate hydratase (EC 4.2.1.2). Genes: fumC (HMPREF9004_1784, N6WB44)
  (S)-malate = fumarate + H2O [RHEA:12460]

Sub-pathway: isocitrate from oxaloacetate
Step 1 of 2: citrate synthase (unknown stereospecificity) (EC 2.3.3.16); citrate (Si)-synthase (EC 2.3.3.1). Genes: gltA (HMPREF9004_0349, N6WFJ3)
  oxaloacetate + acetyl-CoA + H2O = citrate + CoA + H(+) [RHEA:16845]
Step 2 of 2: aconitate hydratase (EC 4.2.1.3); 2-methylisocitrate dehydratase (EC 4.2.1.99). Genes: acnA (HMPREF9004_0015, N6X5X1)
  citrate = D-threo-isocitrate [RHEA:10336]
  (2S,3R)-3-hydroxybutane-1,2,3-tricarboxylate = 2-methyl-cis-aconitate + H2O [RHEA:17941]

Sub-pathway: succinyl-CoA from 2-oxoglutarate (dehydrogenase route)
Step 1 of 1: dihydrolipoyllysine-residue succinyltransferase (EC 2.3.1.61); oxoglutarate dehydrogenase (succinyl-transferring) (EC 1.2.4.2). Genes: sucA (HMPREF9004_0263, N6XCG8)
  N(6)-[(R)-dihydrolipoyl]-L-lysyl-[protein] + succinyl-CoA = N(6)-[(R)-S(8)-succinyldihydrolipoyl]-L-lysyl-[protein] + CoA [RHEA:15213]
  N(6)-[(R)-lipoyl]-L-lysyl-[protein] + 2-oxoglutarate + H(+) = N(6)-[(R)-S(8)-succinyldihydrolipoyl]-L-lysyl-[protein] + CO2 [RHEA:12188]

Sub-pathway: succinate from succinyl-CoA (ligase route)
Step 1 of 1: succinate--CoA ligase (ADP-forming) (EC 6.2.1.5); succinate--CoA ligase (GDP-forming) (EC 6.2.1.4). Genes: sucD (HMPREF9004_1949, N6X1U6), sucC (HMPREF9004_1950, N6X8B1)
  succinate + ATP + CoA = succinyl-CoA + ADP + phosphate [RHEA:17661]
  GTP + succinate + CoA = succinyl-CoA + GDP + phosphate [RHEA:22120]
